Ca activated K+ channels

Organism: Rattus norvegicus
Source: Reactome R-RNO-1296052; GO: positive regulation of potassium ion transmembrane transport (GO:1901381)

Inferred computationally, by protein orthology, from the curated human pathway; names of forms and residue numbers follow that pathway's proteins.

PMID: 20178789, 20859064, 19149539, 19074509

Parent pathway: Potassium Channels

Steps (the source gives no order):

(1) Activation of Ca2+ activated Potassium channels with small conductance
Reaction: K+ [cytosol] -> K+ [extracellular region]
Catalyst: Small conductance Ca2+ activated potassium channel [plasma membrane], potassium channel activity
Where:
  Small conductance Ca2+ activated potassium channel = complex of 4 Small conductance Ca2+ activated potassium channel subunits
  Small conductance Ca2+ activated potassium channel subunits = any of KCNN1, KCNN2, KCNN3
PMID: 19074509

(2) Activation of Ca2+ activated Potassium channels with large conductance
Reaction: K+ [cytosol] -> K+ [extracellular region]
Catalyst: BK channel [plasma membrane], potassium channel activity
Where:
  BK channel = complex of 4 BK channel beta subunit, 4 KCNMA1
  BK channel beta subunit = any of Kcnmb1, KCNMB2, KCNMB3, KCNMB4
PMID: 20178789, 20859064

(3) Activation of Ca2+ activated Potassium channels with Intermediate conductance
Reaction: K+ [cytosol] -> K+ [extracellular region]
Catalyst: KCNN4 [plasma membrane], potassium channel activity
PMID: 19074509

Genes (9): Kcnma1, Kcnmb1, Kcnmb2, Kcnmb3, Kcnmb4, Kcnn1, Kcnn2, Kcnn3, Kcnn4